AGORA2 Edwardsiella tarda EIB202, a genome-scale metabolic model of Edwardsiella tarda EIB202: subsystems with one or two reactions

1. 3-Hydroxypropionyl-CoA hydro-lyase
   3-hydroxypropanoyl-CoA(4-) ⇌ Water + acryloyl-CoA(4-)  (cytosol)
   Genes: ETAE_RS06840 or edd [WP_012848304.1]
Subsystem: Carbon fixation pathways in prokaryotes

1. Acyl-CoA:1-O-alk-1-enyl-glycero-3-phosphocholine 2-O-acyltransferase
   Acyl coenzyme A + 1-Alkenylglycerophosphocholine ⇌ Choline plasmalogen + Coenzyme A + proton  (cytosol)
   Genes: L1P05_RS00400 [WP_012846965.1]
Subsystem: Ether lipid metabolism

1. Beta-D-Glucosyl-2-Coumarinate Glucohydrolase, EC 3.2.1.21
   cis-beta-D-Glucosyl-2-hydroxycinnamate + Water → cis-2-coumarate + D-glucose + proton  (cytosol)
   Genes: ETAE_RS09035
Subsystem: Stilbene, coumarine and lignin synthesis

1. biuret amidohydrolase
   Biuret + Water ⇌ Allophanate + Ammonium  (cytosol)
   Genes: ETAE_RS14900 or def [WP_012850009.1]
2. Biuret amidohydrolase
   Biuret + Water + proton ⇌ Carbon dioxide + Ammonium + Urea  (cytosol)
   Genes: ETAE_RS14900 or def [WP_012850009.1]
Subsystem: Atrazine degradation

1. (3S)-citryl-CoA oxaloacetate-lyase (acetyl-CoA-forming)
   (3S)-Citryl-CoA ⇌ Acetyl-CoA + proton + Oxaloacetate  (cytosol)
   Genes: pabC [WP_012848931.1] or ETAE_RS09750
Subsystem: C5-branched dibasic acid metabolism

1. Cytochrome c peroxidase, EC 1.11.1.5
   2 Ferrocytochrome C + Hydrogen peroxide + 2 proton → 2 Ferricytochrome c + 2 Water  (cytosol)
   Genes: L1P05_RS08360 [WP_012848557.1]
2. Inorganic Diphosphatase, EC 3.6.1.1
   Water + Diphosphate → proton + 2 hydrogenphosphate  (cytosol)
   Genes: ETAE_RS10730 or (L1P05_RS11080 [WP_012849153.1] or ppa [WP_012847255.1] or ETAE_RS01815) or nudF [WP_012847070.1]
Subsystem: Oxidative phosphorylation

1. Cyanoglycoside glucohydrolase
   Cyanoglucoside + Water ⇌ Cyanohydrin + D-glucose  (cytosol)
   Genes: ETAE_RS09035
2. (Z)-phenylacetaldehyde-oxime hydro-lyase
   (Z)-Phenylacetaldehyde oxime ⇌ Benzyl cyanide + Water  (cytosol)
   Genes: ETAE_RS01160 or alr [WP_012847117.1]
Subsystem: Cyanoamino acid metabolism

1. Diphthine:ammonia ligase (ADP-forming)
   ATP + Ammonium + Peptide diphthine ⇌ ADP + proton + Peptide diphthamide + hydrogenphosphate  (cytosol)
   Genes: L1P05_RS03850 [WP_012847646.1]
Subsystem: Diphthamide synthesis

1. CDP-4-dehydro-3,6-dideoxy-D-glucose:NAD+ 3-oxydoreductase
   CDP-4-dehydro-3-6-dideoxy-D-glucose + Water + Nicotinamide adenine dinucleotide ⇌ CDP-4-dehydro-6-deoxy-D-glucose + proton + Nicotinamide adenine dinucleotide - reduced  (cytosol)
   Genes: xdhC [WP_012847458.1]
2. CDP-4-dehydro-3,6-dideoxy-D-glucose:NADP+ 3-oxydoreductase
   CDP-4-dehydro-3-6-dideoxy-D-glucose + Water + Nicotinamide adenine dinucleotide phosphate ⇌ CDP-4-dehydro-6-deoxy-D-glucose + proton + Nicotinamide adenine dinucleotide phosphate - reduced  (cytosol)
   Genes: xdhC [WP_012847458.1]
Subsystem: Polyketide sugar unit biosynthesis

1. alpha,beta-Dihydroxyethyl-TPP:formaldehyde glycolaldehydetransferase
   alpha,beta-Dihydroxyethyl-ThDP + formaldehyde ⇌ glycerone + proton + Thiamine diphosphate  (cytosol)
   Genes: dxs [WP_012847843.1]
2. D-Xylulose-5-phosphate:formaldehyde glycolaldehydetransferase
   formaldehyde + D-xylulose 5-phosphate(2-) ⇌ glycerone + Glyceraldehyde 3-phosphate  (cytosol)
   Genes: dxs [WP_012847843.1]
Subsystem: Methane metabolism

1. NADH:trimethylamine-N-oxide oxidoreductase, irreversible
   Flavin adenine dinucleotide oxidized + Water + trimethylamine → Flavin adenine dinucleotide reduced + proton + Trimethylamine N-oxide  (cytosol)
   Genes: ETAE_RS10550 or ETAE_RS01410
2. NADH:trimethylamine-N-oxide oxidorductase, irreversible
   2 proton + Nicotinamide adenine dinucleotide - reduced + Trimethylamine N-oxide → Water + Nicotinamide adenine dinucleotide + trimethylamine  (cytosol)
   Genes: ETAE_RS10550 or ETAE_RS01410
Subsystem: Primary amine metabolism

1. B-galactosidase (Lactulose)
   Water + Lactulose → D-Fructose + D-Galactose  (cytosol)
   Genes: 498217.4.1787_12.peg
Subsystem: Heparan sulfate degradation

1. glutamyl-tRNA reductase, EC 1.2.1.70
   L-Glutamyl-tRNA(Glu) + proton + Nicotinamide adenine dinucleotide phosphate - reduced → L-Glutamate 1-semialdehyde + Nicotinamide adenine dinucleotide phosphate + tRNA (Glu)  (cytosol)
   Genes: ETAE_RS06615 or hemA [WP_012848258.1]
2. Glutamyl-tRNA synthetase, EC 6.1.1.17
   ATP + L-glutamate + tRNA (Glu) → AMP + L-Glutamyl-tRNA(Glu) + Diphosphate  (cytosol)
   Genes: ETAE_RS05415
Subsystem: tRNA Charging

1. Beta-Galactosidase, EC 3.2.1.23
   gibberellin A1(1-) + Water → GA2 + D-Galactose  (cytosol)
   Genes: L1P05_RS09400 [WP_012848796.1]
Subsystem: Glycosphingolipid metabolism

1. isochorismatase, EC 3.3.2.1
   Water + Isochorismate → 2,3-Dihydro-2,3-dihydroxybenzoate + Pyruvate  (cytosol)
   Genes: ETAE_RS05865 or L1P05_RS06075 [WP_012848096.1]
Subsystem: Biosynthesis of siderophore group nonribosomal peptides

1. Indole-3-pyruvate decarboxylase, EC 4.1.1.43, 4.1.1.74
   proton + Indolepyruvate ⇌ Carbon dioxide + indol-3-ylacetaldehyde  (cytosol)
   Genes: L1P05_RS09270 [WP_012848767.1]
Subsystem: Transport, extracellular

1. [Protein]-L-serine epimerase
   Protein serine ⇌ [Protein]-D-serine  (cytosol)
   Genes: murI [WP_034168310.1] or ETAE_RS16200
2. ATP:protein-L-histidine N(pi)-phosphotransferase
   ATP + Protein histidine → ADP + proton + Protein N-pros-phosphohistidine  (cytosol)
   Genes: ETAE_RS04260 or ackA [WP_012849226.1] or ETAE_RS11090
Subsystem: Histone phosphorylation

1. cis-2-Methyl-5-isopropylhexa-2,5-dienal dehydrogenase
   cis-2-Methyl-5-isopropylhexa-2,5-dienal + Water + Nicotinamide adenine dinucleotide ⇌ cis-2-Methyl-5-isopropylhexa-2,5-dienoic acid + 2 proton + Nicotinamide adenine dinucleotide - reduced  (cytosol)
   Genes: L1P05_RS11525 [WP_012849245.1] or asd [WP_012850141.1] or ETAE_RS15620
2. trans-2-Methyl-5-isopropylhexa-2,5-dienal dehydrogenase
   Water + Nicotinamide adenine dinucleotide + trans-2-Methyl-5-isopropylhexa-2,5-dienal ⇌ 2 proton + Nicotinamide adenine dinucleotide - reduced + trans-2-Methyl-5-isopropylhexa-2,5-dienoic acid  (cytosol)
   Genes: asd [WP_012850141.1] or ETAE_RS15620 or L1P05_RS11525 [WP_012849245.1]
Subsystem: Limonene and pinene degradation

1. Spore photoproduct lyase (EC 4.1.99.-)
   2-Methylnaphthalene + Fumarate → Naphthyl-2-methyl-succinic acid  (cytosol)
   Genes: ribB [WP_015460883.1]
2. Acetyl-CoA:acetoacetyl-CoA transferase, alpha subunit (EC 2.8.3.8), EC 2.8.3.-
   Naphthyl-2-methyl-succinic acid + Succinyl-CoA ⇌ Naphthyl-2-methyl-succinyl-CoA + Succinate  (cytosol)
   Genes: (ETAE_RS09370 or ETAE_RS09855) and (ETAE_RS09860 or ETAE_RS09375)
Subsystem: Naphthalene degradation

1. Oxalate:CoA ligase (AMP-forming), EC 6.2.1.8
   ATP + Coenzyme A + proton + oxalate(2-) ⇌ AMP + oxalyl-CoA + Diphosphate  (cytosol)
   Genes: cbiB [WP_012848840.1] or ETAE_RS09335
Subsystem: Oxalate metabolism

1. RE1944, EC 2.3.1.65
   ATP + Lipoate ⇌ lipoyl-AMP(1-) + Diphosphate  (cytosol)
   Genes: ETAE_RS08470 or ETAE_RS02590
Subsystem: Lipoate metabolism

1. RE3270C
   Water + 1-phosphatidyl-1D-myo-inositol 3-phosphate(3-) ⇌ 1-phosphatidyl-1D-myo-inositol(1-) + hydrogenphosphate  (cytosol)
   Genes: hxpB [WP_012848421.1]
Subsystem: Phosphatidylinositol phosphate metabolism

1. (R)-reticuline:NADP+ oxidoreductase
   1,2-Dehydroreticulinium + Nicotinamide adenine dinucleotide phosphate - reduced ⇌ Nicotinamide adenine dinucleotide phosphate + (R)-Reticuline  (cytosol)
   Genes: ETAE_RS08425
2. S-Adenosyl-L-methionine:unsaturated-phospholipid methyltransferase
   S-Adenosyl-L-methionine + Phospholipid olefinic fatty acid ⇌ S-Adenosyl-L-homocysteine + proton + Phospholipid methylene fatty acid  (cytosol)
   Genes: ETAE_RS00685
Subsystem: Isoquinoline alkaloid biosynthesis

1. Sedoheptulose 1,7-bisphosphate 1-phosphohydrolase
   Water + Sedoheptulose 1,7-bisphosphate → hydrogenphosphate + Sedoheptulose 7-phosphate  (cytosol)
   Genes: ETAE_RS10520
Subsystem: Carbon fixation in photosynthetic organisms

1. ATP:Pantothenate 4-Phosphotransferase, EC 2.7.1.33
   N-[(R)-pantothenoyl]-L-cysteinate + ATP ⇌ N-((R)-4-Phosphopantothenoyl)-L-cysteine + ADP + proton  (cytosol)
   Genes: ETAE_RS00800
Subsystem: CoA catabolism

1. Alcohol Dehydrogenase Bile Acid Biosynthesis
   Nicotinamide adenine dinucleotide + 5beta-cholestane-3alpha,7alpha,26-triol ⇌ proton + Nicotinamide adenine dinucleotide - reduced + 3alpha,7alpha-dihydroxy-5beta-cholestan-26-al  (cytosol)
   Genes: L1P05_RS15875 [WP_012850099.1] or yiaY [WP_012847638.1] or ETAE_RS03720 or ETAE_RS07110
Subsystem: Bile acid synthesis